A KEGG organism pathway
Organism: Borrelia maritima (Prokaryotes > Bacteria > Spirochaetota > Borreliella)
Projected from a reference pathway through KEGG orthologs, so not all of it need apply to this organism.
Only part of this genome's gene assignments is listed here.

Genes
- groL (DB723_03270): chaperonin GroEL [K04077; EC 5.6.1.7]
- htpG (DB723_02785): molecular chaperone HtpG [K04079]

This pathway is Integrated stress response (ISR) signaling pathway - Borrelia maritima.
KEGG pathway bmat04156
Class: Cellular Processes > Cell growth and death
